Tetrahydrofolate interconversion in Ascaris suum

Class: One-carbon metabolism. Proteins placed by automatic annotation (unreviewed entries).

Member: glycine hydroxymethyltransferase (EC 2.1.2.1). Genes: F1KWA1, F1L300
  (6R)-5,10-methylene-5,6,7,8-tetrahydrofolate + glycine + H2O = (6S)-5,6,7,8-tetrahydrofolate + L-serine [RHEA:15481]
Member: methylenetetrahydrofolate reductase (NADPH) (EC 1.5.1.53); methylenetetrahydrofolate reductase [NAD(P)H] (EC 1.5.1.20). Genes: F1KZ16
  (6S)-5-methyl-5,6,7,8-tetrahydrofolate + NADP(+) = (6R)-5,10-methylene-5,6,7,8-tetrahydrofolate + NADPH + H(+) [RHEA:19817]
Member: methenyltetrahydrofolate cyclohydrolase (EC 3.5.4.9); formate--tetrahydrofolate ligase (EC 6.3.4.3). Genes: F1KRW4
  (6R)-5,10-methenyltetrahydrofolate + H2O = (6R)-10-formyltetrahydrofolate + H(+) [RHEA:23700]
  (6S)-5,6,7,8-tetrahydrofolate + formate + ATP = (6R)-10-formyltetrahydrofolate + ADP + phosphate [RHEA:20221]
